tetrahydrofolate salvage from 5,10-methenyltetrahydrofolate

Organism: Kalanchoe fedtschenkoi
Source: KfedtschenkoiCyc enzyme list, placed on PMN pathways by enzyme name (computationally predicted pathway/genome database)

Identifier: PWY-6613
Synonyms: folic acid salvage; folate salvage; THF salvage
Pathway class: Folate Biosynthesis
Linked pathways: 5,6,7,8-tetrahydrofolate -> folate polyglutamylation
Evidence in the reference record: experimental

Summary (from the reference record of this pathway):
General Background

Tetrahydrofolate (vitamin B9) and its derivatives, commonly termed folates, are essential cofactors that facilitate the transfer of one-carbon units from donor molecules into important biosynthetic pathways leading to methionine, purine, and pyrimidine biosynthesis. Folates also mediate the interconversion of serine and glycine, play a role in histidine catabolism [PMID 11001804], and in plants are also involved in photorespiration, amino acid metabolism and chloroplastic protein biosynthesis [PMID 11960743] [PMID 12644692].

Folates are abundant in green leaves, and folic acid was initially isolated from a large amount (four tons) of spinach leaves. The name folate is derived from the Latin folium (leaf) [PMID 3067148].

Folates are modified by the addition of glutamate moieties conjugated one to another via a series of γ-glutamyl links to form an oligo-γ-glutamyl tail. The polyglutamylated forms are usually preferred by the enzymes that use folates since the turnover rate of those compounds is markedly increased [PMID 9190084]. In addition, in eukaryotic cells the glutamylated forms of folate facilitate the retention of the vitamin within the cell and its subcellular compartments [PMID 1916088].

tetrahydropteroyl mono-L-glutamate (H4PteGlu1) is merely the parent structure of this large family of coenzymes. Members of the family differ in the oxidation state of the pteridine ring, the character of the one-carbon substituent at the N5 and N10 positions (see folate transformations I), and the number of conjugated glutamate residues (see folate polyglutamylation).

About This Pathway

While plants and many microorganisms can synthesize folate coenzymes by the de novo synthesis pathway (see superpathway of tetrahydrofolate biosynthesis), many of them are also capable of salvaging folate from different varieties, such as the 5,10-methenyl form, or the 5- or 10-formyl forms. This pathway describes the conversion of pre-existing 5,10-methylene-tetrahydrofolate and N10-formyl-tetrahydrofolate to tetrahydrofolate.

As vertebrates are not able to synthesize folate in vivo, they are absolutely dependent on nutritional sources, making folate a vitamin. Food folates exist mainly as the polyglutamylated forms N5-methyl-tetrahydrofolate and N10-formyl-tetrahydrofolate (formyl-H4PteGlun) [PMID 405403]. The polyglutamyl folates are first hydrolyzed to monoglutamate forms by γ-glutamyl hydrolase, and subsequently metabolized into N5-methyl-tetrahydropteroyl mono-L-glutamate. More about that process is found at the pathway glutamate removal from folates.

Insufficient supply of the vitamin in vertebrates leads to anemia in adults, and has been shown to cause neural tube malformation in human embryos [PMID 11744531]. In addition, folate defficiency has been linked to a number of other birth defects, several types of cancer, dementia, affective disorders, Down's syndrom, and serious conditions affecting pregnancy outcome (for a review, see [PMID 11001804]).

Reactions in order:
1. a 5,10-methenyltetrahydrofolate + H2O <=> an N10-formyltetrahydrofolate + H+ (EC 3.5.4.9; METHENYLTHFCYCLOHYDRO-RXN)
   enzyme: methenyltetrahydrofolate cyclohydrolase, encoded by Kaladp0039s0097, Kaladp0093s0014, Kaladp0045s0282
2. an N10-formyltetrahydrofolate + N1-(5-phospho-β-D-ribosyl)glycinamide => a tetrahydrofolate + N2-formyl-N1-(5-phospho-β-D-ribosyl)glycinamide + H+ (EC 2.1.2.2; GART-RXN)
   enzyme: phosphoribosylglycinamide formyltransferase, encoded by Kaladp0063s0050

Genes (4): Kaladp0039s0097, Kaladp0093s0014, Kaladp0045s0282, Kaladp0063s0050
